Cellular respiration > glycolysis > methylglyoxal degradation > GLX1 lactoyl-glutathione lyase
Cyanidioschyzon merolae, MapMan bin assignment (Mercator4 X4, Ensembl Plants 39)

Identifier: 2.1.3.1
Parent bin: Cellular respiration > glycolysis > methylglyoxal degradation

Genes assigned to this bin (2):
- CYME_CMD108C (probable lactoylglutathione lyase)
- CYME_CMR395C (similar to glyoxalase-I)
